A KEGG organism pathway
Organism: Kaistia sp. 32K (Prokaryotes > Bacteria > Alphaproteobacteria > Kaistia)
Projected from a reference pathway through KEGG orthologs, so not all of it need apply to this organism.

## Reaction sequence 1
(1) Phosphatidylethanolamine => Phosphatidyl-N-methylethanolamine. S-Adenosyl-L-methionine + Phosphatidylethanolamine <=> S-Adenosyl-L-homocysteine + Phosphatidyl-N-methylethanolamine (R02056, EC 2.1.1.17). Catalysed by phosphatidylethanolamine/phosphatidyl-N-methylethanolamine N-methyltransferase: K32_10610, PmtA (K32_34960), pmtA (K32_44700).
(2) Phosphatidyl-N-methylethanolamine => Phosphatidyl-N-dimethylethanolamine. S-Adenosyl-L-methionine + Phosphatidyl-N-methylethanolamine <=> S-Adenosyl-L-homocysteine + Phosphatidyl-N-dimethylethanolamine (R03424, EC 2.1.1.71). Catalysed by phosphatidylethanolamine/phosphatidyl-N-methylethanolamine N-methyltransferase: K32_10610, PmtA, pmtA.
(3) Phosphatidyl-N-dimethylethanolamine => Phosphatidylcholine. S-Adenosyl-L-methionine + Phosphatidyl-N-dimethylethanolamine <=> S-Adenosyl-L-homocysteine + Phosphatidylcholine (R01320, EC 2.1.1.71). Catalysed by phosphatidylethanolamine/phosphatidyl-N-methylethanolamine N-methyltransferase: K32_10610, PmtA, pmtA.

## Reaction sequence 2
(1) Phosphatidate => CDP-diacylglycerol. CTP + Phosphatidate <=> Diphosphate + CDP-diacylglycerol (R01799, EC 2.7.7.41). Catalysed by phosphatidate cytidylyltransferase: K32_11130, cdsA (K32_22950).
(2) CDP-diacylglycerol => Phosphatidylserine. CDP-diacylglycerol + L-Serine <=> CMP + Phosphatidylserine (R01800, EC 2.7.8.8). Catalysed by CDP-diacylglycerol---serine O-phosphatidyltransferase: pssA (K32_19500).
(3) Phosphatidylserine => Phosphatidylethanolamine. Phosphatidylserine <=> Phosphatidylethanolamine + CO2 (R02055, EC 4.1.1.65). Catalysed by phosphatidylserine decarboxylase: psd (K32_19490).

## Further reactions
* 1,2-Diacyl-sn-glycerol => Phosphatidate. ATP + 1,2-Diacyl-sn-glycerol <=> ADP + Phosphatidate (R02240, EC 2.7.1.107). Catalysed by diacylglycerol kinase (ATP): dgk (K32_15670).
* sn-Glycero-3-phosphocholine => sn-Glycerol 3-phosphate + Choline. sn-Glycero-3-phosphocholine + H2O <=> Choline + sn-Glycerol 3-phosphate (R01030, EC 3.1.4.46). Catalysed by glycerophosphoryl diester phosphodiesterase: K32_09150, accF (K32_41740).
* sn-Glycerol 3-phosphate <=> Glycerone phosphate. sn-Glycerol 3-phosphate + NAD+ <=> Glycerone phosphate + NADH + H+ (R00842, EC 1.1.1.94). Catalysed by glycerol-3-phosphate dehydrogenase (NAD(P)+): gpsA (K32_43090).
* 1-Acyl-sn-glycerol 3-phosphate => Phosphatidate. Phosphatidate + CoA <=> 1-Acyl-sn-glycerol 3-phosphate + Acyl-CoA (R02241, EC 2.3.1.51). Catalysed by 1-acyl-sn-glycerol-3-phosphate acyltransferase: K32_39590.
* sn-Glycerol 3-phosphate <=> Glycerone phosphate. sn-Glycerol 3-phosphate + NADP+ <=> Glycerone phosphate + NADPH + H+ (R00844, EC 1.1.1.94). Catalysed by glycerol-3-phosphate dehydrogenase (NAD(P)+): gpsA.
* sn-Glycerol 3-phosphate <=> Glycerone phosphate. sn-Glycerol 3-phosphate + FAD <=> Glycerone phosphate + FADH2 (R00848, EC 1.1.5.3). Catalysed by glycerol-3-phosphate dehydrogenase: K32_31590, K32_38680, K32_41230.
* sn-Glycerol 3-phosphate => 1-Acyl-sn-glycerol 3-phosphate. Acyl phosphate + sn-Glycerol 3-phosphate <=> 1-Acyl-sn-glycerol 3-phosphate + Orthophosphate (R12241, EC 2.3.1.275). Catalysed by acyl phosphate:glycerol-3-phosphate acyltransferase: plsY (K32_35070).
* Ethanolamine <=> Acetaldehyde. Ethanolamine <=> Acetaldehyde + Ammonia (R00749, EC 4.3.1.7). Catalysed by ethanolamine ammonia-lyase large subunit: eutB (K32_09750); ethanolamine ammonia-lyase small subunit: eutC (K32_09760).
* sn-Glycero-3-phosphoethanolamine => Ethanolamine + sn-Glycerol 3-phosphate. sn-Glycero-3-phosphoethanolamine + H2O <=> Ethanolamine + sn-Glycerol 3-phosphate (R01470, EC 3.1.4.46). Catalysed by glycerophosphoryl diester phosphodiesterase: K32_09150, accF.
* 2-Acyl-sn-glycero-3-phosphoethanolamine => Phosphatidylethanolamine. Acyl-[acyl-carrier protein] + 2-Acyl-sn-glycero-3-phosphoethanolamine <=> Acyl-carrier protein + Phosphatidylethanolamine (R04864, EC 2.3.1.40). Catalysed by acyl-[acyl-carrier-protein]-phospholipid O-acyltransferase / long-chain-fatty-acid--[acyl-carrier-protein] ligase: K32_17130, K32_28260.
* CDP-diacylglycerol => Phosphatidylglycerophosphate. CDP-diacylglycerol + sn-Glycerol 3-phosphate <=> CMP + Phosphatidylglycerophosphate (R01801, EC 2.7.8.5). Catalysed by CDP-diacylglycerol---glycerol-3-phosphate 3-phosphatidyltransferase: K32_15660.
* Phosphatidylglycerol => Cardiolipin. 2 Phosphatidylglycerol <=> Cardiolipin + Glycerol (R07390, EC 2.7.8.-). Catalysed by cardiolipin synthase A/B: K32_31960.
* CDP-diacylglycerol => Phosphatidylcholine. CDP-diacylglycerol + Choline <=> CMP + Phosphatidylcholine (R05794, EC 2.7.8.24). Catalysed by phosphatidylcholine synthase: K32_21860.

## Other genes on the map
* pldB (K32_36300): lysophospholipase [K01048; EC 3.1.1.5]

## Compounds on the reference map, across all species
Acyl-CoA; L-Serine; Acetaldehyde; sn-Glycerol 3-phosphate; Glycerone phosphate; Choline; Phosphatidylcholine; Ethanolamine; CDP-diacylglycerol; CDP-choline; Phosphatidylglycerol; Ethanolamine phosphate; Phosphatidylethanolamine; Phosphatidate; CDP-glycerol; CDP-ethanolamine; Choline phosphate; sn-Glycerol 1-phosphate; 1,2-Diacyl-sn-glycerol; sn-Glycero-3-phosphocholine; 1-Acyl-sn-glycerol 3-phosphate; 1-Phosphatidyl-D-myo-inositol; N-Methylethanolamine phosphate; sn-Glycero-3-phosphoethanolamine; Phosphatidyl-N-methylethanolamine; Acetylcholine; Phosphatidylserine; Acylglycerone phosphate; 1-Acylglycerophosphoinositol; L-Serine-phosphoethanolamine; Phosphatidylglycerophosphate; 2-Acyl-sn-glycerol 3-phosphate; 1-Acyl-sn-glycero-3-phosphocholine; 2-Acyl-sn-glycero-3-phosphocholine; Phosphatidyl-N-dimethylethanolamine; 1-Acyl-sn-glycero-3-phosphoethanolamine; 3-(O-Geranylgeranyl)-sn-glycerol 1-phosphate; 2,3-Bis-(O-geranylgeranyl)-sn-glycerol 1-phosphate; 2-Acyl-sn-glycero-3-phosphoethanolamine; 2-Acyl-sn-glycero-3-phosphoserine; Aminoacyl-phosphatidylglycerol; Cardiolipin; Triethanolamine; Diethanolamine; Phosphodimethylethanolamine; CDP-2,3-bis-(O-geranylgeranyl)-sn-glycerol; 1-Acyl-sn-glycero-3-phosphoserine; 1-Acyl-sn-glycero-3-phosphoglycerol; Monolysocardiolipin; Diacylglycerylhomoserine; Diacylglyceryl-N,N,N-trimethylhomoserine; 2,3-Bis-(O-geranylgeranyl)-sn-glycero-1-phospho-L-serine; 2,3-Bis-(O-phytanyl)-sn-glycerol 1-phosphate; Heptaprenylglyceryl phosphate; Heptaprenylglycerol; Diacetylheptaprenylglycerol

Name of this pathway: Glycerophospholipid metabolism - Kaistia sp. 32K
KEGG pathway kai00564
Class: Metabolism > Lipid metabolism

## Modules complete in this genome
* Phosphatidylcholine (PC) biosynthesis, PE => PC (M00091)
* Phosphatidylethanolamine (PE) biosynthesis, PA => PS => PE (M00093)

## Related pathways
* Glycolysis / Gluconeogenesis; Glycine, serine and threonine metabolism; Glycerolipid metabolism; Inositol phosphate metabolism; Pyruvate metabolism
